Carbohydrate-active enzymes of one genome, by CAZy family (locus or protein name [GenBank protein]).
Glycoside Hydrolases (GH) in 63 proteins; GlycosylTransferases (GT) in 27 proteins; Polysaccharide Lyases (PL) in 1 proteins; Carbohydrate Esterases (CE) in 4 proteins; Auxiliary Activitys (AA) in 1 proteins; Carbohydrate-Binding Modules (CBM) in 9 proteins

GH1 (11): EI543_11975 [QHQ48849.1]; EI543_14695 (LacG) [QHQ49402.1]; EI543_09115 [QHQ48334.1]; EI543_03490 (AscB) [QHQ47288.1]; EI543_09065 [QHQ48325.1]; EI543_09245 [QHQ48355.1]; EI543_01240 [QHQ46888.1]; EI543_06950 [QHQ47945.1]; EI543_10100 (LacG) [QHQ48511.1]; EI543_15415 [QHQ49520.1]; EI543_11990 (AscB) [QHQ48852.1]
GH2 (1): EI543_04315 [QHQ47445.1]
GH4 (3): EI543_07180 [QHQ47990.1]; EI543_03495 [QHQ47289.1]; EI543_14605 [QHQ49387.1]
GH13 (6): EI543_14635 (GtfA) [QHQ49393.1]; EI543_14630 (fragment) [QHQ49392.1]; EI543_11970 [QHQ48848.1]; EI543_05215 [QHQ47617.1]; EI543_12365 (TreC) [QHQ48923.1]; EI543_12610 [QHQ48956.1]
GH16 (1): EI543_15360 [QHQ49541.1]
GH23 (3): EI543_06845 [QHQ47925.1]; EI543_10205 [QHQ48531.1]; EI543_11465 [QHQ48762.1]
GH28 (2): EI543_02975 [QHQ47193.1]; EI543_03005 [QHQ47198.1]
GH32 (3): EI543_15330 [QHQ49509.1]; EI543_14420 [QHQ49366.1]; EI543_14815 [QHQ49424.1]
GH36 (3): EI543_15150 [QHQ49475.1]; EI543_14625 [QHQ49391.1]; EI543_04310 [QHQ47444.1]
GH38 (1): EI543_02885 [QHQ47175.1]
GH43 (1): EI543_00955 [QHQ46834.1]
GH43+CBM91 (1): EI543_02995 [QHQ47196.1]
GH51 (2): EI543_00950 [QHQ46833.1]; EI543_00925 [QHQ46828.1]
GH53+CBM61 (1): EI543_10115 [QHQ48514.1]
GH65 (2): EI543_12645 [QHQ48963.1]; EI543_12175 [QHQ48887.1]
GH73 (4): EI543_06300 [QHQ47823.1]; EI543_02055 [QHQ47044.1]; EI543_12325 [QHQ48915.1]; EI543_13970 [QHQ49289.1]
GH73+CBM50 (1): EI543_05675 [QHQ47706.1]
GH73+CBM50+CBM50+CBM50+CBM50+CBM50+CBM50 (1): EI543_02730 [QHQ47146.1]
GH78 (1): EI543_05330 [QHQ47639.1]
GH85 (1): EI543_11120 (fragment) [QHQ48703.1]
GH88 (3): EI543_00160 (fragment) [QHQ46695.1]; EI543_01815 [QHQ46999.1]; EI543_01805 [QHQ46997.1]
GH92 (1): EI543_02870 [QHQ47172.1]
GH105 (2): EI543_02970 [QHQ47192.1]; EI543_11200 [QHQ48717.1]
GH108 (1): EI543_13430 [QHQ49109.1]
GH125 (1): EI543_02880 [QHQ47174.1]
GH127 (1): EI543_11105 (fragment) [QHQ48700.1]
GH154 (1): EI543_01810 [QHQ46998.1]
GH170 (2): EI543_08965 [QHQ48306.1]; EI543_05755 [QHQ47722.1]
GH172 (1): EI543_08720 [QHQ48258.1]
GT1 (1): EI543_07160 [QHQ47986.1]
GT2 (8): EI543_09385 [QHQ48382.1]; EI543_07805 [QHQ48090.1]; EI543_07715 [QHQ48074.1]; EI543_11360 [QHQ48744.1]; EI543_12080 [QHQ48869.1]; EI543_07795 [QHQ48088.1]; EI543_07710 [QHQ48073.1]; EI543_07720 [QHQ49223.1]
GT2+GT2 (1): EI543_07730 [QHQ48076.1]
GT4 (5): EI543_07515 [QHQ48038.1]; EI543_07510 [QHQ48037.1]; EI543_03340 [QHQ47259.1]; EI543_03320 [QHQ47255.1]; EI543_03375 (fragment) [QHQ47265.1]
GT8 (2): EI543_04835 [QHQ47541.1]; EI543_04830 [QHQ47540.1]
GT26 (1): EI543_03345 [QHQ47260.1]
GT28 (1): EI543_08265 (MurG) [QHQ48173.1]
GT51 (3): EI543_05620 [QHQ47695.1]; EI543_02900 [QHQ47178.1]; EI543_03550 [QHQ47300.1]
GT119 (4): EI543_06085 [QHQ47781.1]; EI543_04970 [QHQ47568.1]; EI543_09355 [QHQ48377.1]; EI543_15260 [QHQ49499.1]
GTnc (1): EI543_07800 [QHQ48089.1]
PL9 (1): EI543_09460 [QHQ48395.1]
CE4 (1): EI543_13135 [QHQ49057.1]
CE8 (1): EI543_02985 (fragment) [QHQ47194.1]
CE9 (1): EI543_06365 (NagA) [QHQ47836.1]
CE12 (1): EI543_02920 [QHQ47182.1]
AA10 (1): EI543_07590 [QHQ48052.1]
CBM34+GH13 (1): EI543_05065 [QHQ47587.1]
CBM50 (4): EI543_06430 [QHQ47845.1]; EI543_05940 [QHQ47756.1]; EI543_06745 [QHQ47906.1]; EI543_09680 [QHQ48433.1]

Together, these records describe Enterococcus faecium ME3.